Pathway: RNA polymerase - Paracoccus kondratievae
KEGG pathway pkd03020
Organism: Paracoccus kondratievae (Prokaryotes > Bacteria > Alphaproteobacteria > Paracoccus)
Genes are placed on KEGG's reference pathway by orthology. The organism may not use every step.
Class: Genetic Information Processing > Transcription

Genes
F8A10_08930: DNA-directed RNA polymerase subunit alpha [K03040; EC 2.7.7.6]
rpoB (F8A10_09105): DNA-directed RNA polymerase subunit beta [K03043; EC 2.7.7.6]
rpoC (F8A10_09100): DNA-directed RNA polymerase subunit beta' [K03046; EC 2.7.7.6]
F8A10_15335: DNA-directed RNA polymerase subunit omega [K03060; EC 2.7.7.6]
F8A10_18775: DNA-directed RNA polymerase subunit omega [K03060; EC 2.7.7.6]
